Organism: Enterococcus devriesei. Proteins placed by automatic annotation (unreviewed entries).

Sub-pathway: L-tryptophan from chorismate
Step 1 of 5: anthranilate synthase (EC 4.1.3.27). Genes: trpE (RV00_GL002030, A0A1L8SV86)
  chorismate + L-glutamine = anthranilate + pyruvate + L-glutamate + H(+) [RHEA:21732]
Step 2 of 5: anthranilate phosphoribosyltransferase (EC 2.4.2.18). Genes: trpD (RV00_GL002032, A0A1L8SV99)
  N-(5-phospho-beta-D-ribosyl)anthranilate + diphosphate = 5-phospho-alpha-D-ribose 1-diphosphate + anthranilate [RHEA:11768]
Step 3 of 5: phosphoribosylanthranilate isomerase (EC 5.3.1.24). Genes: trpF (RV00_GL002034, A0A1L8SUW0)
  N-(5-phospho-beta-D-ribosyl)anthranilate = 1-(2-carboxyphenylamino)-1-deoxy-D-ribulose 5-phosphate [RHEA:21540]
Step 4 of 5: indole-3-glycerol-phosphate synthase (EC 4.1.1.48). Genes: trpC (RV00_GL002033, A0A1L8SUY2)
  1-(2-carboxyphenylamino)-1-deoxy-D-ribulose 5-phosphate + H(+) = (1S,2R)-1-C-(indol-3-yl)glycerol 3-phosphate + CO2 + H2O [RHEA:23476]
Step 5 of 5: tryptophan synthase (EC 4.2.1.20). Genes: trpB (RV00_GL002035, A0A1L8SV04), trpA (RV00_GL002036, A0A1L8SVJ1)
  (1S,2R)-1-C-(indol-3-yl)glycerol 3-phosphate + L-serine = D-glyceraldehyde 3-phosphate + L-tryptophan + H2O [RHEA:10532]

Pathway: L-tryptophan biosynthesis (amino-acid biosynthesis) in Enterococcus devriesei.
